A KEGG organism pathway
Organism: Nibribacter ruber (Prokaryotes > Bacteria > Bacteroidota > Nibribacter)
Derived from the reference map by orthology, which does not show that the pathway is active here.

[Reactions]
- L-Aspartate => 4-Phospho-L-aspartate. ATP + L-Aspartate <=> ADP + 4-Phospho-L-aspartate (R00480, EC 2.7.2.4). Catalysed by aspartate kinase: GU926_07505, GU926_04265.
- Pyruvate + L-Aspartate 4-semialdehyde => (2S,4S)-4-Hydroxy-2,3,4,5-tetrahydrodipicolinate. L-Aspartate 4-semialdehyde + Pyruvate <=> (2S,4S)-4-Hydroxy-2,3,4,5-tetrahydrodipicolinate + H2O (R10147, EC 4.3.3.7). Catalysed by 4-hydroxy-tetrahydrodipicolinate synthase: GU926_03445.
- (2S,4S)-4-Hydroxy-2,3,4,5-tetrahydrodipicolinate => 2,3,4,5-Tetrahydrodipicolinate. 2,3,4,5-Tetrahydrodipicolinate + NAD+ + H2O <=> (2S,4S)-4-Hydroxy-2,3,4,5-tetrahydrodipicolinate + NADH + H+ (R04198, EC 1.17.1.8). Catalysed by 4-hydroxy-tetrahydrodipicolinate reductase: dapB (GU926_01420).
- (2S,4S)-4-Hydroxy-2,3,4,5-tetrahydrodipicolinate => 2,3,4,5-Tetrahydrodipicolinate. 2,3,4,5-Tetrahydrodipicolinate + NADP+ + H2O <=> (2S,4S)-4-Hydroxy-2,3,4,5-tetrahydrodipicolinate + NADPH + H+ (R04199, EC 1.17.1.8). Catalysed by 4-hydroxy-tetrahydrodipicolinate reductase: dapB.

[Other genes on the map]
- GU926_14890: aspartate-semialdehyde dehydrogenase [K00133; EC 1.2.1.11]

Name of this pathway: Monobactam biosynthesis - Nibribacter ruber
KEGG pathway nib00261
Class: Metabolism > Biosynthesis of other secondary metabolites
